Organism: Peribacillus butanolivorans PHB-7a, genome GCF_003410415.1 (Bacilli); 3 of 3 orthologous groups of one pathway present.

- ThrB, Homoserine kinase (COG0083; EC 2.7.1.39): DTO10_RS09440 (WP_098176249.1, 314 aa)
  L-homoserine + ATP = O-phospho-L-homoserine + ADP + H(+)
- SrkA, Homoserine kinase (COG2334; EC 2.7.1.39): DTO10_RS17850 (WP_116821651.1, 263 aa), DTO10_RS22450 (WP_098178065.1, 334 aa)
  L-homoserine + ATP = O-phospho-L-homoserine + ADP + H(+)
- ThrC, Threonine synthase (COG0498; EC 4.2.3.1): DTO10_RS09445 (WP_098176250.1, 353 aa)
  O-phospho-L-homoserine + H2O = L-threonine + phosphate

Pathway or system: Threonine biosynthesis.
